Organism: Gracilariopsis chorda. Proteins placed by automatic annotation (unreviewed entries).

Member: glycine hydroxymethyltransferase (EC 2.1.2.1). Genes: BWQ96_05053 (A0A2V3ISS6)
  (6R)-5,10-methylene-5,6,7,8-tetrahydrofolate + glycine + H2O = (6S)-5,6,7,8-tetrahydrofolate + L-serine [RHEA:15481]
Other members. Genes: BWQ96_05598 (A0A2V3IRB3), BWQ96_03804 (A0A2V3IZ54), BWQ96_01350 (A0A2V3J337)

Pathway: tetrahydrofolate interconversion (one-carbon metabolism) in Gracilariopsis chorda.
